Protein biosynthesis > ribosome biogenesis > rRNA biosynthesis > post-transcriptional rRNA modification > methylation > rRNA adenosine dimethylase (DIM1B)
Eragrostis curvula, MapMan bin assignment (PLAZA 5.0)

Identifier: 17.1.1.2.1.2
Parent bin: Protein biosynthesis > ribosome biogenesis > rRNA biosynthesis > post-transcriptional rRNA modification > methylation

Genes assigned to this bin (1):
- EJB05_12373
